Organism: Planococcus plakortidis. Proteins placed by automatic annotation (unreviewed entries).

Sub-pathway: CDP-diacylglycerol from sn-glycerol 3-phosphate
Step 3 of 3: phosphatidate cytidylyltransferase (EC 2.7.7.41). Genes: BBI15_05230 (A0A1C7E7E0)
  a 1,2-diacyl-sn-glycero-3-phosphate + CTP + H(+) = a CDP-1,2-diacyl-sn-glycerol + diphosphate [RHEA:16229]

Pathway: CDP-diacylglycerol biosynthesis (phospholipid metabolism) in Planococcus plakortidis.
